Viral protein interaction with cytokine and cytokine receptor - Otolemur garnettii (small-eared galago)
KEGG pathway oga04061
Organism: Otolemur garnettii (small-eared galago) (Eukaryotes > Animals > Mammals > Primates)
Derived from the reference map by orthology, which does not show that the pathway is active here.
Class: Environmental Information Processing > Signaling molecules and interaction

Viruses have evolved diverse mechanisms to evade detection and destruction by the immune system, including copying and repurposing host cytokine and cytokine receptor genes. Viral cytokines and cytokine receptors, together with a group of structurally unique, soluble, cytokine-binding or cytokine receptor-binding proteins, represent the three major molecular strategies for subversion and modulation of the host cytokine networks mainly in large DNA viruses. Viral cytokines and cytokine receptor homologs, including other binding proteins, may activate or inhibit cytokine signaling and possibly affect different aspects of immunity.

[Interactions and regulation (reference wiring, genes placed by orthology)]
* Key: -> activation, -| inhibition, => induced expression, =| repressed expression, --- binding, -+- dissociation, ..> indirect effect, -/- lost interaction, ... state change.
* CCL5 group (CCL5, CCL14, CCL16, 100955463 [CCL3], 100955778 [CCL3], 100942723 [CCL15_23], 100953069 [CCL13], 111727558 [CCL13]) -> CCR1
* CCL24 group (CCL5, CCL24, CCL26, CCL27, CCL28, 100942723 [CCL15_23], 100953069 [CCL13], 111727558 [CCL13], 100952442 [CCL11], 100946569 [CCL27]) -> CCR3
* CCL20 -> CCR6
* CXCL8 group (CXCL8, 100950823 [CXCL1_2_3], 100952509 [CXCL1_2_3], 100952827 [CXCL1_2_3], 100951772 [CXCL5_6]) -> CXCR1
* CXCL12 -> CXCR4/ACKR3
* IL10 -> the complex of IL10RB + IL10RA
* TNF -> TNFRSF1A; TNFRSF1B
* LTA -> TNFRSF1A; LTBR; TNFRSF1B; TNFRSF14
* TNFSF14 -> LTBR; TNFRSF14
* CCL17/CCL22/CCL5 -> CCR4
* PPBP group (CXCL8, PPBP, 100950823 [CXCL1_2_3], 100952509 [CXCL1_2_3], 100952827 [CXCL1_2_3], 100951772 [CXCL5_6]) -> 100945016 [CXCR2]/100954261 [CXCR2]/100954571 [CXCR2]
* IL6 -> IL6R
* CCL27 group (CCL27, 100953069 [CCL13], 111727558 [CCL13], 100951799 [CCL2], 100952119 [CCL2], 100946569 [CCL27]) -> CCR2
* CCL25 -> CCR9/ACKR4
* IL2 -> the complex of IL2RG + IL2RB + IL2RA; the complex of IL2RG + IL2RB
* TNFSF10 -> 100960488 [TNFRSF10A_B]
* 100955463 [CCL3] group (CCL5, 100955463 [CCL3], 100955778 [CCL3], 100955150 [CCL4]) -> CCR5
* CCL27/CCL28/100946569 [CCL27] -> CCR10
* CXCL9 group (CXCL9, CXCL10, CXCL11, CXCL13, 105887012 [PF4]) -> CXCR3
* CXCL13 -> CXCR5
* 100959305 [XCL] -> XCR1
* IL18/IL37 -> the complex of IL18RAP + IL18R1
* CCL19/CCL21 -> ACKR4/CCR7
* CX3CL1 -> CX3CR1
* IL19/IL20/IL24 -> the complex of IL20RB + IL20RA
* IL34 -> CSF1R
* CSF1 -> CSF1R
* IL20/IL24 -> the complex of IL20RB + IL22RA1

[Genes]
* TNF (100963613): tumor necrosis factor [K03156]
* TNFRSF1A (100955892): tumor necrosis factor receptor superfamily member 1A [K03158]
* LTBR (100955576): tumor necrosis factor receptor superfamily member 3 [K03159]
* CXCR1 (100944056): C-X-C chemokine receptor type 1 [K04175]
* CCR1 (100951890): C-C chemokine receptor type 1 [K04176]
* CCR2 (100952845): C-C chemokine receptor type 2 [K04177]
* CCR3 (100952202): C-C chemokine receptor type 3 [K04178]
* CCR4 (100965663): C-C chemokine receptor type 4 [K04179]
* CCR5 (100953162): C-C chemokine receptor type 5 [K04180]
* CCR6 (100962174): C-C chemokine receptor type 6 [K04181]
* CCR7 (100946487): C-C chemokine receptor type 7 [K04182]
* CCR8 (100962281): C-C chemokine receptor type 8 isoform X1 [K04183]
* CCR9 (100951265): C-C chemokine receptor type 9 [K04184]
* CCR10 (100954681): C-C chemokine receptor type 10 [K04185]
* ACKR4 (100956271): atypical chemokine receptor 4 [K04186]
* CXCR3 (100946272): C-X-C chemokine receptor type 3 isoform X1 [K04188]
* CXCR4 (100945275): C-X-C chemokine receptor type 4 [K04189]
* CXCR5 (100960190): C-X-C chemokine receptor type 5 [K04190]
* CX3CR1 (100961970): CX3C chemokine receptor 1 [K04192]
* XCR1 (100946012): chemokine XC receptor 1 [K04193]
* ACKR3 (100964816): atypical chemokine receptor 3 [K04304]
* TNFSF10 (100958512): tumor necrosis factor ligand superfamily member 10 [K04721]
* 100960488: tumor necrosis factor receptor superfamily member 10A [K04722]
* 100945016: C-X-C chemokine receptor type 2-like [K05050]
* 100954261: C-X-C chemokine receptor type 2-like [K05050]
* 100954571: C-X-C chemokine receptor type 2-like [K05050]
* IL6R (100947685): interleukin-6 receptor subunit alpha [K05055]
* IL6ST (100958958): interleukin-6 receptor subunit beta [K05060]
* IL2RA (100967179): interleukin-2 receptor subunit alpha [K05068]
* IL2RB (100957798): interleukin-2 receptor subunit beta [K05069]
* IL2RG (100961176): cytokine receptor common subunit gamma [K05070]
* CSF1R (100952454): macrophage colony-stimulating factor 1 receptor [K05090; EC 2.7.10.1]
* IL10RA (100962082): LOW QUALITY PROTEIN: interleukin-10 receptor subunit alpha [K05134]
* IL10RB (105886322): interleukin-10 receptor subunit beta [K05135]
* IL20RA (100961220): interleukin-20 receptor subunit alpha isoform X2 [K05136]
* IL20RB (100944619): interleukin-20 receptor subunit beta isoform X3 [K05137]
* IL22RA1 (100959809): interleukin-22 receptor subunit alpha-1 [K05138]
* TNFRSF1B (100963314): tumor necrosis factor receptor superfamily member 1B isoform X1 [K05141]
* TNFRSF14 (100945905): tumor necrosis factor receptor superfamily member 14 isoform X1 [K05152]
* IL18R1 (100958196): interleukin-18 receptor 1 [K05173]
* IL18RAP (100957863): interleukin-18 receptor accessory protein [K05174]
* IL6 (100949231): LOW QUALITY PROTEIN: interleukin-6 [K05405]
* 105887012: platelet factor 4 [K05407]
* 100955463: C-C motif chemokine 3 [K05408]
* 100955778: C-C motif chemokine 3 [K05408]
* CXCL9 (100948618): C-X-C motif chemokine 9 [K05416]
* IL2 (100942002): interleukin-2 [K05429]
* IL10 (100966466): interleukin-10 [K05443]
* IL19 (100966142): interleukin-19 [K05444]
* CSF1 (100942777): macrophage colony-stimulating factor 1 [K05453]
* LTA (100963296): lymphotoxin-alpha [K05468]
* TNFSF14 (100945609): tumor necrosis factor ligand superfamily member 14 isoform X1 [K05477]
* IL18 (100964386): interleukin-18 isoform X3 [K05482]
* IL37 (100961580): interleukin-37 [K05485]
* 100950823: C-X-C motif chemokine 1/2/3 [K05505]
* 100952509: C-X-C motif chemokine 1/2/3 [K05505]
* 100952827: C-X-C motif chemokine 1/2/3 [K05505]
* 100951772: C-X-C motif chemokine 5/6 [K05506]
* 100959305: C motif chemokine [K05507]
* CX3CL1 (100945057): fractalkine isoform X2 [K05508]
* 100942723: C-C motif chemokine 15/23 [K05511]
* CCL19 (100946256): C-C motif chemokine 19 [K05512]
* CCL28 (100952629): C-C motif chemokine 28 isoform X1 [K05513]
* PPBP (100951452): platelet basic protein isoform X1 [K10029]
* CXCL8 (111725388): interleukin-8 [K10030]
* CXCL12 (100946548): stromal cell-derived factor 1 [K10031]
* CXCL13 (100943869): C-X-C motif chemokine 13 [K10032]
* CXCL14 (100941920): C-X-C motif chemokine 14 [K10033]
* CCL5 (100957034): C-C motif chemokine 5 [K12499]
* CXCL10 (100948306): C-X-C motif chemokine 10 [K12671]
* CXCL11 (100947984): C-X-C motif chemokine 11 [K12672]
* 100955150: C-C motif chemokine 4 [K12964]
* CCL25 (100960291): C-C motif chemokine 25 isoform X2 [K13072]
* 100951799: C-C motif chemokine 2 [K14624]
* 100952119: C-C motif chemokine 2 [K14624]
* CCL20 (100955938): C-C motif chemokine 20 [K14625]
* CCL21 (100952885): C-C motif chemokine 21 [K16062]
* 100953069: C-C motif chemokine 13 [K16595]
* 111727558: C-C motif chemokine 13 [K16595]
* 100952442: C-C motif chemokine 11 [K16597]
* 100946569: C-C motif chemokine 27 [K16598]
* CCL27 (111728600): C-C motif chemokine 27 [K16598]
* CCL17 (100965733): C-C motif chemokine 17 [K21083]
* CCL14 (100956404): C-C motif chemokine 14 [K21092]
* CCL16 (100943038): C-C motif chemokine 16 [K21093]
* CCL22 (100944734): C-C motif chemokine 22 [K21095]
* CCL26 (111726721): C-C motif chemokine 26 [K21096]
* CCL24 (100961014): C-C motif chemokine 24 [K21097]
* IL34 (100944728): interleukin-34 [K22633]
* IL20 (100965833): interleukin-20 isoform X1 [K22667]
* IL24 (100950728): interleukin-24 [K22668]
